Fe-Mo cofactor biosynthesis in Anoxybacteroides voinovskiense

Class: Cofactor biosynthesis. Proteins placed by automatic annotation (unreviewed entries).

Other members. Genes: GGR02_002848 (A0A840DX55)
